Gut microbiome atlas model msp_0673: Pentose and glucuronate interconversions
Organism: unclassified Clostridiales 4 (metagenomic species pangenome msp_0673)
19 reactions.
The model file names no subsystems; reactions are grouped by the subsystem or pathway that their identifiers have in BiGG, VMH, KEGG or MetaCyc, so a group may be only a fragment of its pathway.

- H2O + NADP + 2,5-Dioxopentanoate -> NADPH + 2-Oxoglutarate + 2 H+ in the cytosol. 2,5-dioxopentanoate:NADP+ 5-oxidoreductase (EC 1.2.1.26), no gene assigned.
- UTP + Glucose-1-phosphate <-> PPi + UDP-glucose in the cytosol. UTP:alpha-D-glucose-1-phosphate uridylyltransferase (EC 2.7.7.9), no gene assigned.
- H2O + 2 NAD + UDP-glucose -> 2 NADH + 3 H+ + UDPglucuronate in the cytosol. UDPglucose:NAD+ oxidoreductase (EC 1.1.1.22), no gene assigned.
- NADP + Xylose <-> NADPH + H+ + D-Xylonolactone in the cytosol. D-xylose:NADP+ 1-oxidoreductase (EC 1.1.1.179), no gene assigned.
- ATP + D-Ribulose -> ADP + D-Ribulose5-phosphate in the cytosol. ATP:D-ribulose 5-phosphotransferase (EC 2.7.1.16, 2.7.1.47), no gene assigned.
- D-Altronate -> H2O + 2-keto-3-deoxygluconate in the cytosol. D-Altronate hydro-lyase (EC 4.2.1.7), no gene assigned.
- NADH + H+ + 2,5-Diketo-3-deoxy-D-gluconate -> NAD + 2-keto-3-deoxygluconate in the cytosol. 2-Dehydro-3-deoxy-D-gluconate:NAD+ 5-oxidoreductase (EC 1.1.1.125, 1.1.1.127), no gene assigned.
- ATP + D-Lyxulose -> ADP + D-Xylulose5-phosphate in the cytosol. ATP:D-xylulose 5-phosphotransferase (EC 2.7.1.17), no gene assigned.
- L-ribulose-5-phosphate <-> D-Xylulose5-phosphate in the cytosol. L-ribulose-5-phosphate 4-epimerase (EC 5.1.3.4), no gene assigned.
- L-Arabinose <-> L-Ribulose in the cytosol. L-Arabinose ketol-isomerase (EC 5.3.1.4), no gene assigned.
- ATP + L-Ribulose -> ADP + L-ribulose-5-phosphate in the cytosol. ATP:L-ribulose 5-phosphotransferase (EC 2.7.1.16), no gene assigned.
- ATP + L-Lyxulose <-> ADP + L-Xylulose 1-phosphate in the cytosol. ATP:L-rhamnulose 1-phosphotransferase (EC 2.7.1.5), no gene assigned.
- L-Xylulose 1-phosphate -> Glycerone-phosphate + Glycolaldehyde in the cytosol. L-Xylulose 1-phosphate lactaldehyde-lyase (EC 4.1.2.19), no gene assigned.
- D-Galacturonate <-> D-Tagaturonate in the cytosol. D-Galacturonate ketol-isomerase (EC 5.3.1.12), no gene assigned.
- NAD + D-Altronate <-> NADH + H+ + D-Tagaturonate in the cytosol. D-Altronate:NAD+ 3-oxidoreductase (EC 1.1.1.58), no gene assigned.
- CTP + Ribitol 5-phosphate <-> PPi + CDP-ribitol in the cytosol. CTP:D-ribitol-5-phosphate cytidylyltransferase (EC 2.7.7.40), no gene assigned.
- D-Mannonate -> H2O + 2-keto-3-deoxygluconate in the cytosol. D-mannonate hydro-lyase (EC 4.2.1.8), no gene assigned.
- H2O + Glucuronide -> Alcohol + Glucuronate in the cytosol. beta-D-Glucuronoside glucuronosohydrolase (EC 3.2.1.31), no gene assigned.
- Glucuronate <-> D-Fructuronate in the cytosol. D-Glucuronate ketol-isomerase (EC 5.3.1.12), no gene assigned.